One subsystem of EMBL GEMs Neomegalonema perideroedes DSM 15528, a genome-scale metabolic model of Neomegalonema perideroedes DSM 15528: 7 reactions and 6 genes.
The model file names no subsystems; reactions are grouped by the subsystem or pathway that their identifiers have in BiGG, VMH, KEGG or MetaCyc, so a group may be only a fragment of its pathway.

1. 3-hydroxyacyl-CoA dehydratase (3-hydroxyisobutyryl-CoA) (mitochondria), EC 4.2.1.17
   H2O + 2-Methylprop-2-enoyl-CoA → (S)-3-Hydroxyisobutyryl-CoA  (cytosol)

2. 2 Methylprop 2 enoyl CoA  2 Methylbut 2 enoyl CoA, EC 4.2.1.17
   H2O + Trans-2-Methylbut-2-enoyl-CoA ⇌ (S)-3-Hydroxy-2-methylbutyryl-CoA  (cytosol)
   Genes: WP_018632264.1

3. 3 hydroxyacyl CoA dehydrogenase  2 Methylacetoacetyl CoA, EC 1.1.1.35
   NAD+ + (S)-3-Hydroxy-2-methylbutyryl-CoA ⇌ H+ + NADH + 2-Methyl-3-acetoacetyl-CoA  (cytosol)

4. 2-Methylacetyl-CoA thiolase, EC 2.3.1.9
   CoA + 2-Methyl-3-acetoacetyl-CoA → Acetyl-CoA + Propanoyl-CoA  (cytosol)
   Genes: WP_018631634.1

5. 2-oxoisovalerate dehydrogenase (acylating; 4-methyl-2-oxopentaoate), EC 1.2.1.25
   4-Methyl-2-oxopentanoate + CoA + NAD+ → CO2 + NADH + Isovaleryl-CoA  (cytosol)
   Genes: WP_018632928.1 and WP_018632929.1 and WP_018632930.1 and WP_018632931.1

6. 2-oxoisovalerate dehydrogenase (acylating; 3-methyl-2-oxobutanoate), EC 1.2.1.25
   3-Methyl-2-oxobutanoate + CoA + NAD+ → CO2 + NADH + Isobutyryl-CoA  (cytosol)
   Genes: WP_018632928.1 and WP_018632929.1 and WP_018632930.1 and WP_018632931.1

7. 2-oxoisovalerate dehydrogenase (acylating; 3-methyl-2-oxopentanoate), EC 1.2.1.25
   (S)-3-Methyl-2-oxopentanoate + CoA + NAD+ → CO2 + NADH + 2-Methylbutanoyl-CoA  (cytosol)
   Genes: WP_018632928.1 and WP_018632929.1 and WP_018632930.1 and WP_018632931.1

Genes: WP_018632264.1, WP_018631634.1, WP_018632928.1, WP_018632929.1, WP_018632930.1, WP_018632931.1

Subsystem: Valine, leucine and isoleucine degradation